Cc11_g05650 targets (part 2 of 3)
Coffea canephora, PlantRegMap

Method: promoter scan with the factor's binding motif, no further support

Genes with the motif in their promoter, continued:
Cc02_g31830, Cc02_g31850, Cc02_g31860, Cc02_g31980, Cc02_g32000, Cc02_g32010, Cc02_g32040, Cc02_g32090, Cc02_g32170, Cc02_g32220, Cc02_g32240, Cc02_g32300, Cc02_g32310, Cc02_g32410, Cc02_g32490, Cc02_g32510, Cc02_g32550, Cc02_g32560, Cc02_g32610, Cc02_g32620, Cc02_g32660, Cc02_g32740, Cc02_g32750, Cc02_g32800, Cc02_g32840,
Cc02_g32900, Cc02_g32910, Cc02_g32950, Cc02_g33000, Cc02_g33010, Cc02_g33030, Cc02_g33260, Cc02_g33300, Cc02_g33450, Cc02_g33460, Cc02_g33500, Cc02_g33520, Cc02_g33530, Cc02_g33550, Cc02_g33590, Cc02_g33600, Cc02_g33660, Cc02_g33720, Cc02_g33750, Cc02_g33760, Cc02_g33810, Cc02_g33840, Cc02_g34070, Cc02_g34110, Cc02_g34130,
Cc02_g34170, Cc02_g34200, Cc02_g34260, Cc02_g34300, Cc02_g34400, Cc02_g34490, Cc02_g34540, Cc02_g34560, Cc02_g34570, Cc02_g34630, Cc02_g34650, Cc02_g34670, Cc02_g34680, Cc02_g34710, Cc02_g34720, Cc02_g34750, Cc02_g34770, Cc02_g34780, Cc02_g34790, Cc02_g34800, Cc02_g34850, Cc02_g34870, Cc02_g34920, Cc02_g34960, Cc02_g34970,
Cc02_g35060, Cc02_g35090, Cc02_g35160, Cc02_g35170, Cc02_g35200, Cc02_g35260, Cc02_g35300, Cc02_g35330, Cc02_g35370, Cc02_g35440, Cc02_g35560, Cc02_g35580, Cc02_g35590, Cc02_g35670, Cc02_g35770, Cc02_g35780, Cc02_g35870, Cc02_g35960, Cc02_g36020, Cc02_g36050, Cc02_g36170, Cc02_g36240, Cc02_g36280, Cc02_g36360, Cc02_g36370,
Cc02_g36420, Cc02_g36440, Cc02_g36550, Cc02_g36560, Cc02_g36570, Cc02_g36580, Cc02_g36620, Cc02_g36630, Cc02_g36650, Cc02_g36670, Cc02_g36680, Cc02_g36690, Cc02_g36710, Cc02_g36730, Cc02_g36800, Cc02_g36820, Cc02_g36900, Cc02_g36910, Cc02_g36920, Cc02_g36950, Cc02_g36970, Cc02_g37000, Cc02_g37070, Cc02_g37140, Cc02_g37170,
Cc02_g37200, Cc02_g37210, Cc02_g37270, Cc02_g37310, Cc02_g37330, Cc02_g37350, Cc02_g37370, Cc02_g37380, Cc02_g37390, Cc02_g37410, Cc02_g37470, Cc02_g37480, Cc02_g37590, Cc02_g37610, Cc02_g37620, Cc02_g37700, Cc02_g37730, Cc02_g37770, Cc02_g37780, Cc02_g37800, Cc02_g38050, Cc02_g38150, Cc02_g38200, Cc02_g38220, Cc02_g38230,
Cc02_g38320, Cc02_g38330, Cc02_g38370, Cc02_g38390, Cc02_g38400, Cc02_g38410, Cc02_g38420, Cc02_g38440, Cc02_g38460, Cc02_g38490, Cc02_g38520, Cc02_g38530, Cc02_g38540, Cc02_g38550, Cc02_g38570, Cc02_g38590, Cc02_g38670, Cc02_g38720, Cc02_g38730, Cc02_g38800, Cc02_g38810, Cc02_g38820, Cc02_g38860, Cc02_g38940, Cc02_g38950,
Cc02_g38990, Cc02_g39020, Cc02_g39040, Cc02_g39060, Cc02_g39080, Cc02_g39120, Cc02_g39180, Cc02_g39230, Cc02_g39240, Cc02_g39250, Cc02_g39330, Cc02_g39360, Cc02_g39390, Cc02_g39410, Cc02_g39420, Cc02_g39450, Cc02_g39510, Cc02_g39520, Cc02_g39540, Cc02_g39560, Cc02_g39570, Cc02_g39590, Cc02_g39610, Cc02_g39640, Cc02_g39670,
Cc02_g39680, Cc02_g39710, Cc02_g39730, Cc02_g39760, Cc02_g39770, Cc02_g39810, Cc02_g39830, Cc02_g39840, Cc02_g39860, Cc02_g39890, Cc02_g39900, Cc02_g39960, Cc02_g39990, Cc03_g00040, Cc03_g00050, Cc03_g00070, Cc03_g00090, Cc03_g00100, Cc03_g00110, Cc03_g00150, Cc03_g00160, Cc03_g00170, Cc03_g00180, Cc03_g00210, Cc03_g00280,
Cc03_g00290, Cc03_g00390, Cc03_g00400, Cc03_g00410, Cc03_g00430, Cc03_g00450, Cc03_g00470, Cc03_g00490, Cc03_g00520, Cc03_g00550, Cc03_g00610, Cc03_g00620, Cc03_g00640, Cc03_g00650, Cc03_g00660, Cc03_g00670, Cc03_g00680, Cc03_g00820, Cc03_g00850, Cc03_g00910, Cc03_g00930, Cc03_g01020, Cc03_g01080, Cc03_g01120, Cc03_g01180,
Cc03_g01190, Cc03_g01210, Cc03_g01250, Cc03_g01260, Cc03_g01370, Cc03_g01380, Cc03_g01430, Cc03_g01490, Cc03_g01570, Cc03_g01590, Cc03_g01630, Cc03_g01640, Cc03_g01710, Cc03_g01720, Cc03_g01770, Cc03_g01790, Cc03_g01820, Cc03_g01860, Cc03_g01880, Cc03_g01930, Cc03_g01950, Cc03_g01980, Cc03_g01990, Cc03_g02000, Cc03_g02010,
Cc03_g02030, Cc03_g02040, Cc03_g02050, Cc03_g02080, Cc03_g02090, Cc03_g02100, Cc03_g02150, Cc03_g02160, Cc03_g02240, Cc03_g02250, Cc03_g02270, Cc03_g02310, Cc03_g02360, Cc03_g02390, Cc03_g02410, Cc03_g02430, Cc03_g02490, Cc03_g02500, Cc03_g02520, Cc03_g02620, Cc03_g02660, Cc03_g02740, Cc03_g02790, Cc03_g02800, Cc03_g02840,
Cc03_g02940, Cc03_g02980, Cc03_g02990, Cc03_g03020, Cc03_g03110, Cc03_g03140, Cc03_g03160, Cc03_g03170, Cc03_g03210, Cc03_g03250, Cc03_g03360, Cc03_g03400, Cc03_g03410, Cc03_g03430, Cc03_g03530, Cc03_g03550, Cc03_g03560, Cc03_g03610, Cc03_g03640, Cc03_g03690, Cc03_g03700, Cc03_g03740, Cc03_g03840, Cc03_g03870, Cc03_g03880,
Cc03_g03920, Cc03_g03930, Cc03_g03940, Cc03_g03950, Cc03_g03960, Cc03_g03970, Cc03_g04020, Cc03_g04060, Cc03_g04070, Cc03_g04100, Cc03_g04130, Cc03_g04160, Cc03_g04190, Cc03_g04210, Cc03_g04230, Cc03_g04240, Cc03_g04250, Cc03_g04280, Cc03_g04290, Cc03_g04350, Cc03_g04360, Cc03_g04430, Cc03_g04450, Cc03_g04470, Cc03_g04520,
Cc03_g04570, Cc03_g04590, Cc03_g04670, Cc03_g04700, Cc03_g04720, Cc03_g04790, Cc03_g04820, Cc03_g04840, Cc03_g04970, Cc03_g04980, Cc03_g05000, Cc03_g05020, Cc03_g05030, Cc03_g05060, Cc03_g05110, Cc03_g05120, Cc03_g05220, Cc03_g05370, Cc03_g05400, Cc03_g05520, Cc03_g05540, Cc03_g05590, Cc03_g05620, Cc03_g05640, Cc03_g05660,
Cc03_g05670, Cc03_g05710, Cc03_g05740, Cc03_g05810, Cc03_g05940, Cc03_g05960, Cc03_g05970, Cc03_g05980, Cc03_g05990, Cc03_g06050, Cc03_g06080, Cc03_g06100, Cc03_g06120, Cc03_g06130, Cc03_g06140, Cc03_g06190, Cc03_g06240, Cc03_g06340, Cc03_g06420, Cc03_g06530, Cc03_g06560, Cc03_g06630, Cc03_g06840, Cc03_g07000, Cc03_g07010,
Cc03_g07020, Cc03_g07030, Cc03_g07100, Cc03_g07150, Cc03_g07160, Cc03_g07180, Cc03_g07190, Cc03_g07210, Cc03_g07220, Cc03_g07230, Cc03_g07290, Cc03_g07310, Cc03_g07340, Cc03_g07350, Cc03_g07380, Cc03_g07440, Cc03_g07460, Cc03_g07560, Cc03_g07580, Cc03_g07630, Cc03_g07690, Cc03_g07740, Cc03_g07750, Cc03_g07910, Cc03_g07920,
Cc03_g07940, Cc03_g07970, Cc03_g08030, Cc03_g08050, Cc03_g08080, Cc03_g08110, Cc03_g08140, Cc03_g08180, Cc03_g08220, Cc03_g08300, Cc03_g08410, Cc03_g08440, Cc03_g08460, Cc03_g08520, Cc03_g08610, Cc03_g08620, Cc03_g08750, Cc03_g08790, Cc03_g08850, Cc03_g08860, Cc03_g08900, Cc03_g08960, Cc03_g09030, Cc03_g09170, Cc03_g09180,
Cc03_g09420, Cc03_g09520, Cc03_g09530, Cc03_g09590, Cc03_g09600, Cc03_g09660, Cc03_g09690, Cc03_g09750, Cc03_g09840, Cc03_g09960, Cc03_g09980, Cc03_g10060, Cc03_g10110, Cc03_g10190, Cc03_g10290, Cc03_g10330, Cc03_g10470, Cc03_g10520, Cc03_g10630, Cc03_g10680, Cc03_g10710, Cc03_g10730, Cc03_g10790, Cc03_g10850, Cc03_g11010,
Cc03_g11040, Cc03_g11090, Cc03_g11130, Cc03_g11140, Cc03_g11220, Cc03_g11310, Cc03_g11320, Cc03_g11340, Cc03_g11390, Cc03_g11460, Cc03_g11520, Cc03_g11580, Cc03_g11770, Cc03_g11780, Cc03_g11850, Cc03_g11940, Cc03_g11950, Cc03_g11970, Cc03_g11990, Cc03_g12050, Cc03_g12060, Cc03_g12120, Cc03_g12150, Cc03_g12160, Cc03_g12200,
Cc03_g12320, Cc03_g12340, Cc03_g12370, Cc03_g12380, Cc03_g12440, Cc03_g12470, Cc03_g12500, Cc03_g12520, Cc03_g12630, Cc03_g12640, Cc03_g12700, Cc03_g12760, Cc03_g12770, Cc03_g12790, Cc03_g12860, Cc03_g12880, Cc03_g13020, Cc03_g13040, Cc03_g13080, Cc03_g13120, Cc03_g13140, Cc03_g13260, Cc03_g13350, Cc03_g13370, Cc03_g13380,
Cc03_g13450, Cc03_g13460, Cc03_g13520, Cc03_g13670, Cc03_g13960, Cc03_g13970, Cc03_g13980, Cc03_g14060, Cc03_g14070, Cc03_g14090, Cc03_g14130, Cc03_g14310, Cc03_g14360, Cc03_g14380, Cc03_g14430, Cc03_g14530, Cc03_g14560, Cc03_g14570, Cc03_g14580, Cc03_g14630, Cc03_g14690, Cc03_g14760, Cc03_g14780, Cc03_g14920, Cc03_g14940,
Cc03_g14990, Cc03_g15010, Cc03_g15030, Cc03_g15070, Cc03_g15190, Cc03_g15200, Cc03_g15210, Cc03_g15240, Cc03_g15270, Cc03_g15490, Cc03_g15530, Cc03_g15540, Cc03_g15670, Cc03_g15750, Cc03_g15760, Cc03_g15780, Cc03_g15790, Cc03_g15880, Cc03_g15890, Cc03_g15920, Cc03_g15980, Cc03_g16030, Cc03_g16200, Cc03_g16210, Cc03_g16220,
Cc03_g16260, Cc03_g16320, Cc04_g00010, Cc04_g00050, Cc04_g00070, Cc04_g00080, Cc04_g00130, Cc04_g00140, Cc04_g00180, Cc04_g00190, Cc04_g00240, Cc04_g00270, Cc04_g00300, Cc04_g00320, Cc04_g00330, Cc04_g00350, Cc04_g00370, Cc04_g00470, Cc04_g00500, Cc04_g00520, Cc04_g00550, Cc04_g00620, Cc04_g00630, Cc04_g00650, Cc04_g00690,
Cc04_g00720, Cc04_g00730, Cc04_g00740, Cc04_g00770, Cc04_g00800, Cc04_g00810, Cc04_g00830, Cc04_g00850, Cc04_g00900, Cc04_g00910, Cc04_g00930, Cc04_g00950, Cc04_g01060, Cc04_g01160, Cc04_g01240, Cc04_g01270, Cc04_g01330, Cc04_g01380, Cc04_g01440, Cc04_g01460, Cc04_g01470, Cc04_g01560, Cc04_g01570, Cc04_g01600, Cc04_g01620,
Cc04_g01640, Cc04_g01650, Cc04_g01710, Cc04_g01750, Cc04_g01770, Cc04_g01800, Cc04_g01820, Cc04_g01850, Cc04_g01860, Cc04_g01870, Cc04_g01910, Cc04_g01960, Cc04_g01970, Cc04_g02030, Cc04_g02090, Cc04_g02120, Cc04_g02150, Cc04_g02160, Cc04_g02180, Cc04_g02190, Cc04_g02220, Cc04_g02230, Cc04_g02260, Cc04_g02270, Cc04_g02300,
Cc04_g02320, Cc04_g02330, Cc04_g02360, Cc04_g02380, Cc04_g02390, Cc04_g02410, Cc04_g02440, Cc04_g02470, Cc04_g02480, Cc04_g02490, Cc04_g02500, Cc04_g02540, Cc04_g02570, Cc04_g02580, Cc04_g02590, Cc04_g02620, Cc04_g02650, Cc04_g02660, Cc04_g02680, Cc04_g02710, Cc04_g02760, Cc04_g02770, Cc04_g02790, Cc04_g02830, Cc04_g02840,
Cc04_g02870, Cc04_g02880, Cc04_g02910, Cc04_g02960, Cc04_g02990, Cc04_g03030, Cc04_g03050, Cc04_g03090, Cc04_g03170, Cc04_g03210, Cc04_g03230, Cc04_g03250, Cc04_g03280, Cc04_g03380, Cc04_g03440, Cc04_g03490, Cc04_g03520, Cc04_g03550, Cc04_g03640, Cc04_g03690, Cc04_g03720, Cc04_g03730, Cc04_g03800, Cc04_g03890, Cc04_g03900,
Cc04_g03950, Cc04_g03960, Cc04_g03980, Cc04_g04000, Cc04_g04130, Cc04_g04180, Cc04_g04270, Cc04_g04310, Cc04_g04320, Cc04_g04340, Cc04_g04370, Cc04_g04420, Cc04_g04470, Cc04_g04490, Cc04_g04500, Cc04_g04540, Cc04_g04570, Cc04_g04580, Cc04_g04590, Cc04_g04710, Cc04_g04820, Cc04_g04830, Cc04_g04860, Cc04_g04880, Cc04_g04910,
Cc04_g05010, Cc04_g05020, Cc04_g05080, Cc04_g05090, Cc04_g05210, Cc04_g05230, Cc04_g05240, Cc04_g05320, Cc04_g05330, Cc04_g05370, Cc04_g05410, Cc04_g05470, Cc04_g05590, Cc04_g05600, Cc04_g05610, Cc04_g05640, Cc04_g05650, Cc04_g05660, Cc04_g05690, Cc04_g05700, Cc04_g05710, Cc04_g05790, Cc04_g05920, Cc04_g05940, Cc04_g05950,
Cc04_g05970, Cc04_g06020, Cc04_g06030, Cc04_g06050, Cc04_g06100, Cc04_g06140, Cc04_g06230, Cc04_g06240, Cc04_g06290, Cc04_g06330, Cc04_g06360, Cc04_g06390, Cc04_g06470, Cc04_g06500, Cc04_g06510, Cc04_g06520, Cc04_g06570, Cc04_g06580, Cc04_g06630, Cc04_g06690, Cc04_g06710, Cc04_g06810, Cc04_g06840, Cc04_g06920, Cc04_g06930,
Cc04_g06940, Cc04_g06970, Cc04_g06980, Cc04_g07000, Cc04_g07030, Cc04_g07060, Cc04_g07070, Cc04_g07090, Cc04_g07110, Cc04_g07160, Cc04_g07270, Cc04_g07340, Cc04_g07350, Cc04_g07360, Cc04_g07370, Cc04_g07390, Cc04_g07440, Cc04_g07490, Cc04_g07510, Cc04_g07540, Cc04_g07550, Cc04_g07630, Cc04_g07670, Cc04_g07700, Cc04_g07710,
Cc04_g07720, Cc04_g07760, Cc04_g07820, Cc04_g07850, Cc04_g08020, Cc04_g08130, Cc04_g08250, Cc04_g08260, Cc04_g08280, Cc04_g08350, Cc04_g08420, Cc04_g08440, Cc04_g08480, Cc04_g08500, Cc04_g08550, Cc04_g08570, Cc04_g08600, Cc04_g08610, Cc04_g08630, Cc04_g08710, Cc04_g08810, Cc04_g08880, Cc04_g08940, Cc04_g08990, Cc04_g09000,
Cc04_g09010, Cc04_g09050, Cc04_g09120, Cc04_g09130, Cc04_g09160, Cc04_g09260, Cc04_g09360, Cc04_g09370, Cc04_g09400, Cc04_g09420, Cc04_g09450, Cc04_g09460, Cc04_g09480, Cc04_g09520, Cc04_g09540, Cc04_g09600, Cc04_g09610, Cc04_g09640, Cc04_g09690, Cc04_g09710, Cc04_g09720, Cc04_g09740, Cc04_g09790, Cc04_g09840, Cc04_g09950,
Cc04_g09960, Cc04_g10100, Cc04_g10160, Cc04_g10180, Cc04_g10260, Cc04_g10330, Cc04_g10460, Cc04_g10470, Cc04_g10480, Cc04_g10510, Cc04_g10590, Cc04_g10620, Cc04_g10660, Cc04_g10670, Cc04_g10740, Cc04_g10810, Cc04_g10850, Cc04_g10870, Cc04_g11140, Cc04_g11160, Cc04_g11310, Cc04_g11320, Cc04_g11340, Cc04_g11370, Cc04_g11410,
Cc04_g11480, Cc04_g11640, Cc04_g11680, Cc04_g11710, Cc04_g11740, Cc04_g11750, Cc04_g11760, Cc04_g11780, Cc04_g11810, Cc04_g11880, Cc04_g11990, Cc04_g12040, Cc04_g12130, Cc04_g12160, Cc04_g12200, Cc04_g12260, Cc04_g12340, Cc04_g12350, Cc04_g12370, Cc04_g12430, Cc04_g12440, Cc04_g12470, Cc04_g12600, Cc04_g12680, Cc04_g12700,
Cc04_g12730, Cc04_g12740, Cc04_g12750, Cc04_g12800, Cc04_g12860, Cc04_g12870, Cc04_g12960, Cc04_g13000, Cc04_g13010, Cc04_g13020, Cc04_g13150, Cc04_g13200, Cc04_g13240, Cc04_g13250, Cc04_g13270, Cc04_g13290, Cc04_g13300, Cc04_g13460, Cc04_g13500, Cc04_g13510, Cc04_g13580, Cc04_g13750, Cc04_g13780, Cc04_g13810, Cc04_g13850,
Cc04_g13900, Cc04_g13960, Cc04_g13970, Cc04_g14080, Cc04_g14200, Cc04_g14230, Cc04_g14320, Cc04_g14330, Cc04_g14340, Cc04_g14380, Cc04_g14400, Cc04_g14420, Cc04_g14590, Cc04_g14680, Cc04_g14700, Cc04_g14750, Cc04_g14820, Cc04_g14990, Cc04_g15020, Cc04_g15030, Cc04_g15080, Cc04_g15110, Cc04_g15140, Cc04_g15160, Cc04_g15300,
Cc04_g15320, Cc04_g15380, Cc04_g15400, Cc04_g15570, Cc04_g15630, Cc04_g15670, Cc04_g15700, Cc04_g15780, Cc04_g15840, Cc04_g15850, Cc04_g15880, Cc04_g15890, Cc04_g15910, Cc04_g15940, Cc04_g16010, Cc04_g16030, Cc04_g16060, Cc04_g16070, Cc04_g16080, Cc04_g16160, Cc04_g16200, Cc04_g16210, Cc04_g16270, Cc04_g16370, Cc04_g16450,
Cc04_g16460, Cc04_g16490, Cc04_g16530, Cc04_g16630, Cc04_g16640, Cc04_g16670, Cc04_g16730, Cc04_g16790, Cc04_g16800, Cc04_g16840, Cc04_g16910, Cc04_g16920, Cc04_g16970, Cc04_g17000, Cc04_g17090, Cc04_g17160, Cc04_g17220, Cc04_g17240, Cc04_g17260, Cc04_g17270, Cc05_g00010, Cc05_g00070, Cc05_g00100, Cc05_g00130, Cc05_g00180,
Cc05_g00230, Cc05_g00320, Cc05_g00340, Cc05_g00410, Cc05_g00430, Cc05_g00450, Cc05_g00610, Cc05_g00620, Cc05_g00630, Cc05_g00640, Cc05_g00680, Cc05_g00780, Cc05_g00840, Cc05_g00880, Cc05_g00890, Cc05_g01070, Cc05_g01280, Cc05_g01290, Cc05_g01460, Cc05_g01540, Cc05_g01640, Cc05_g01650, Cc05_g01690, Cc05_g01700, Cc05_g01800,
Cc05_g01820, Cc05_g01990, Cc05_g02020, Cc05_g02040, Cc05_g02110, Cc05_g02280, Cc05_g02290, Cc05_g02300, Cc05_g02360, Cc05_g02430, Cc05_g02530, Cc05_g02590, Cc05_g02640, Cc05_g02730, Cc05_g02760, Cc05_g02770, Cc05_g02810, Cc05_g02870, Cc05_g02950, Cc05_g02960, Cc05_g02970, Cc05_g02980, Cc05_g03000, Cc05_g03010, Cc05_g03020,
Cc05_g03060, Cc05_g03150, Cc05_g03170, Cc05_g03190, Cc05_g03290, Cc05_g03330, Cc05_g03350, Cc05_g03430, Cc05_g03450, Cc05_g03490, Cc05_g03620, Cc05_g03670, Cc05_g03820, Cc05_g03850, Cc05_g03890, Cc05_g04050, Cc05_g04090, Cc05_g04120, Cc05_g04140, Cc05_g04160, Cc05_g04180, Cc05_g04200, Cc05_g04220, Cc05_g04250, Cc05_g04280,
Cc05_g04290, Cc05_g04300, Cc05_g04310, Cc05_g04360, Cc05_g04380, Cc05_g04410, Cc05_g04430, Cc05_g04610, Cc05_g04620, Cc05_g04890, Cc05_g04930, Cc05_g04960, Cc05_g05060, Cc05_g05090, Cc05_g05120, Cc05_g05180, Cc05_g05240, Cc05_g05350, Cc05_g05470, Cc05_g05650, Cc05_g05660, Cc05_g05670, Cc05_g05700, Cc05_g05910, Cc05_g05930,
Cc05_g06000, Cc05_g06070, Cc05_g06230, Cc05_g06290, Cc05_g06430, Cc05_g06440, Cc05_g06470, Cc05_g06630, Cc05_g06670, Cc05_g06680, Cc05_g06700, Cc05_g06720, Cc05_g06740, Cc05_g06780, Cc05_g06890, Cc05_g07030, Cc05_g07050, Cc05_g07060, Cc05_g07110, Cc05_g07150, Cc05_g07160, Cc05_g07180, Cc05_g07190, Cc05_g07200, Cc05_g07240,
Cc05_g07250, Cc05_g07360, Cc05_g07370, Cc05_g07450, Cc05_g07500, Cc05_g07510, Cc05_g07550, Cc05_g07560, Cc05_g07620, Cc05_g07720, Cc05_g07750, Cc05_g07770, Cc05_g07830, Cc05_g07840, Cc05_g08120, Cc05_g08140, Cc05_g08280, Cc05_g08300, Cc05_g08310, Cc05_g08360, Cc05_g08370, Cc05_g08380, Cc05_g08420, Cc05_g08490, Cc05_g08540,
Cc05_g08590, Cc05_g08610, Cc05_g08620, Cc05_g08640, Cc05_g08800, Cc05_g08820, Cc05_g08890, Cc05_g08900, Cc05_g08910, Cc05_g08960, Cc05_g09000, Cc05_g09100, Cc05_g09120, Cc05_g09160, Cc05_g09180, Cc05_g09190, Cc05_g09220, Cc05_g09250, Cc05_g09260, Cc05_g09300, Cc05_g09380, Cc05_g09390, Cc05_g09400, Cc05_g09420, Cc05_g09440,
Cc05_g09470, Cc05_g09510, Cc05_g09550, Cc05_g09620, Cc05_g09630, Cc05_g09650, Cc05_g09670, Cc05_g09700, Cc05_g09750, Cc05_g09790, Cc05_g09800, Cc05_g09820, Cc05_g09850, Cc05_g09920, Cc05_g09940, Cc05_g09960, Cc05_g10010, Cc05_g10020, Cc05_g10040, Cc05_g10050, Cc05_g10070, Cc05_g10120, Cc05_g10130, Cc05_g10210, Cc05_g10230,
Cc05_g10240, Cc05_g10260, Cc05_g10270, Cc05_g10320, Cc05_g10350, Cc05_g10390, Cc05_g10450, Cc05_g10480, Cc05_g10490, Cc05_g10510, Cc05_g10580, Cc05_g10600, Cc05_g10660, Cc05_g10680, Cc05_g10750, Cc05_g10770, Cc05_g10810, Cc05_g10840, Cc05_g10920, Cc05_g10930, Cc05_g10940, Cc05_g10970, Cc05_g11010, Cc05_g11020, Cc05_g11040,
Cc05_g11120, Cc05_g11140, Cc05_g11230, Cc05_g11240, Cc05_g11270, Cc05_g11290, Cc05_g11300, Cc05_g11400, Cc05_g11420, Cc05_g11430, Cc05_g11450, Cc05_g11490, Cc05_g11530, Cc05_g11580, Cc05_g11680, Cc05_g11690, Cc05_g11700, Cc05_g11720, Cc05_g11730, Cc05_g11740, Cc05_g11790, Cc05_g11820, Cc05_g11840, Cc05_g11850, Cc05_g11900,
Cc05_g11910, Cc05_g11940, Cc05_g11950, Cc05_g11970, Cc05_g11980, Cc05_g12010, Cc05_g12020, Cc05_g12120, Cc05_g12130, Cc05_g12150, Cc05_g12190, Cc05_g12370, Cc05_g12380, Cc05_g12500, Cc05_g12510, Cc05_g12530, Cc05_g12540, Cc05_g12630, Cc05_g12650, Cc05_g12670, Cc05_g12800, Cc05_g12820, Cc05_g12910, Cc05_g12920, Cc05_g12940,
Cc05_g13020, Cc05_g13050, Cc05_g13060, Cc05_g13090, Cc05_g13100, Cc05_g13180, Cc05_g13190, Cc05_g13200, Cc05_g13210, Cc05_g13290, Cc05_g13300, Cc05_g13340, Cc05_g13350, Cc05_g13430, Cc05_g13480, Cc05_g13520, Cc05_g13550, Cc05_g13590, Cc05_g13650, Cc05_g13730, Cc05_g13960, Cc05_g14100, Cc05_g14110, Cc05_g14190, Cc05_g14220,
Cc05_g14280, Cc05_g14320, Cc05_g14400, Cc05_g14440, Cc05_g14460, Cc05_g14470, Cc05_g14480, Cc05_g14490, Cc05_g14520, Cc05_g14540, Cc05_g14580, Cc05_g14630, Cc05_g14670, Cc05_g14780, Cc05_g14820, Cc05_g14880, Cc05_g14900, Cc05_g14910, Cc05_g14920, Cc05_g14940, Cc05_g15040, Cc05_g15100, Cc05_g15110, Cc05_g15130, Cc05_g15180,
Cc05_g15190, Cc05_g15250, Cc05_g15350, Cc05_g15380, Cc05_g15410, Cc05_g15420, Cc05_g15460, Cc05_g15470, Cc05_g15500, Cc05_g15510, Cc05_g15520, Cc05_g15540, Cc05_g15560, Cc05_g15570, Cc05_g15580, Cc05_g15590, Cc05_g15640, Cc05_g15650, Cc05_g15680, Cc05_g15700, Cc05_g15710, Cc05_g15720, Cc05_g15740, Cc05_g15760, Cc05_g15780,
Cc05_g15790, Cc05_g15850, Cc05_g15860, Cc05_g15940, Cc05_g15950, Cc05_g15960, Cc05_g16010, Cc05_g16030, Cc05_g16050, Cc05_g16140, Cc05_g16180, Cc05_g16210, Cc05_g16220, Cc05_g16250, Cc05_g16270, Cc05_g16290, Cc05_g16320, Cc05_g16360, Cc05_g16470, Cc05_g16480, Cc05_g16490, Cc05_g16530, Cc05_g16580, Cc05_g16610, Cc06_g00010,
Cc06_g00070, Cc06_g00120, Cc06_g00160, Cc06_g00170, Cc06_g00180, Cc06_g00190, Cc06_g00220, Cc06_g00260, Cc06_g00280, Cc06_g00290, Cc06_g00340, Cc06_g00370, Cc06_g00420, Cc06_g00480, Cc06_g00500, Cc06_g00520, Cc06_g00550, Cc06_g00580, Cc06_g00590, Cc06_g00610, Cc06_g00660, Cc06_g00680, Cc06_g00710, Cc06_g00720, Cc06_g00730,
Cc06_g00740, Cc06_g00750, Cc06_g00860, Cc06_g00900, Cc06_g00970, Cc06_g00980, Cc06_g00990, Cc06_g01020, Cc06_g01070, Cc06_g01120, Cc06_g01160, Cc06_g01190, Cc06_g01250, Cc06_g01260, Cc06_g01310, Cc06_g01320, Cc06_g01330, Cc06_g01410, Cc06_g01440, Cc06_g01460, Cc06_g01470, Cc06_g01480, Cc06_g01500, Cc06_g01530, Cc06_g01560,
Cc06_g01570, Cc06_g01580, Cc06_g01590, Cc06_g01600, Cc06_g01610, Cc06_g01640, Cc06_g01650, Cc06_g01660, Cc06_g01690, Cc06_g01700, Cc06_g01720, Cc06_g01740, Cc06_g01800, Cc06_g01830, Cc06_g01840, Cc06_g01930, Cc06_g01950, Cc06_g02020, Cc06_g02030, Cc06_g02040, Cc06_g02060, Cc06_g02130, Cc06_g02160, Cc06_g02210, Cc06_g02240,
Cc06_g02300, Cc06_g02320, Cc06_g02390, Cc06_g02420, Cc06_g02440, Cc06_g02510, Cc06_g02550, Cc06_g02560, Cc06_g02570, Cc06_g02610, Cc06_g02620, Cc06_g02630, Cc06_g02670, Cc06_g02680, Cc06_g02700, Cc06_g02740, Cc06_g02760, Cc06_g02780, Cc06_g02870, Cc06_g02880, Cc06_g02930, Cc06_g02940, Cc06_g02970, Cc06_g03050, Cc06_g03060,
Cc06_g03140, Cc06_g03160, Cc06_g03260, Cc06_g03300, Cc06_g03320, Cc06_g03380, Cc06_g03390, Cc06_g03400, Cc06_g03410, Cc06_g03470, Cc06_g03490, Cc06_g03550, Cc06_g03590, Cc06_g03600, Cc06_g03650, Cc06_g03720, Cc06_g03760, Cc06_g03780, Cc06_g03790, Cc06_g03800, Cc06_g03810, Cc06_g03820, Cc06_g03860, Cc06_g03880, Cc06_g03910,
Cc06_g03960, Cc06_g04040, Cc06_g04080, Cc06_g04110, Cc06_g04210, Cc06_g04220, Cc06_g04250, Cc06_g04270, Cc06_g04420, Cc06_g04450, Cc06_g04470, Cc06_g04520, Cc06_g04530, Cc06_g04550, Cc06_g04650, Cc06_g04670, Cc06_g04680, Cc06_g04690, Cc06_g04700, Cc06_g04710, Cc06_g04780, Cc06_g04840, Cc06_g04850, Cc06_g04890, Cc06_g04980,
Cc06_g04990, Cc06_g05040, Cc06_g05100, Cc06_g05120, Cc06_g05190, Cc06_g05220, Cc06_g05250, Cc06_g05270, Cc06_g05330, Cc06_g05360, Cc06_g05380, Cc06_g05390, Cc06_g05430, Cc06_g05530, Cc06_g05560, Cc06_g05570, Cc06_g05590, Cc06_g05620, Cc06_g05640, Cc06_g05650, Cc06_g05690, Cc06_g05710, Cc06_g05800, Cc06_g05830, Cc06_g05840,
Cc06_g05850, Cc06_g05900, Cc06_g05930, Cc06_g05960, Cc06_g05970, Cc06_g06060, Cc06_g06120, Cc06_g06140, Cc06_g06190, Cc06_g06200, Cc06_g06230, Cc06_g06240, Cc06_g06260, Cc06_g06280, Cc06_g06290, Cc06_g06330, Cc06_g06350, Cc06_g06370, Cc06_g06380, Cc06_g06420, Cc06_g06470, Cc06_g06550, Cc06_g06590, Cc06_g06620, Cc06_g06670,
Cc06_g06710, Cc06_g06740, Cc06_g06790, Cc06_g06800, Cc06_g06830, Cc06_g06880, Cc06_g06900, Cc06_g06910, Cc06_g06940, Cc06_g06950, Cc06_g06960, Cc06_g06980, Cc06_g06990, Cc06_g07000, Cc06_g07060, Cc06_g07080, Cc06_g07130, Cc06_g07210, Cc06_g07240, Cc06_g07250, Cc06_g07260, Cc06_g07330, Cc06_g07370, Cc06_g07430, Cc06_g07520,
Cc06_g07560, Cc06_g07580, Cc06_g07590, Cc06_g07600, Cc06_g07660, Cc06_g07760, Cc06_g07780, Cc06_g07800, Cc06_g08020, Cc06_g08050, Cc06_g08100, Cc06_g08130, Cc06_g08150, Cc06_g08170, Cc06_g08180, Cc06_g08200, Cc06_g08230, Cc06_g08250, Cc06_g08270, Cc06_g08300, Cc06_g08320, Cc06_g08370, Cc06_g08390, Cc06_g08450, Cc06_g08510,
Cc06_g08560, Cc06_g08630, Cc06_g08650, Cc06_g08760, Cc06_g08840, Cc06_g08860, Cc06_g08880, Cc06_g08950, Cc06_g08970, Cc06_g09000, Cc06_g09010, Cc06_g09060, Cc06_g09120, Cc06_g09140, Cc06_g09160, Cc06_g09170, Cc06_g09210, Cc06_g09260, Cc06_g09270, Cc06_g09280, Cc06_g09360, Cc06_g09410, Cc06_g09480, Cc06_g09530, Cc06_g09540,
Cc06_g09650, Cc06_g09690, Cc06_g09700, Cc06_g09740, Cc06_g09770, Cc06_g09780, Cc06_g09820, Cc06_g09850, Cc06_g09860, Cc06_g09920, Cc06_g09940, Cc06_g09960, Cc06_g10030, Cc06_g10040, Cc06_g10060, Cc06_g10090, Cc06_g10260, Cc06_g10270, Cc06_g10320, Cc06_g10330, Cc06_g10360, Cc06_g10380, Cc06_g10460, Cc06_g10470, Cc06_g10480,
Cc06_g10560, Cc06_g10570, Cc06_g10680, Cc06_g10730, Cc06_g10760, Cc06_g10790, Cc06_g10810, Cc06_g10830, Cc06_g11020, Cc06_g11030, Cc06_g11040, Cc06_g11050, Cc06_g11120, Cc06_g11210, Cc06_g11240, Cc06_g11280, Cc06_g11300, Cc06_g11410, Cc06_g11420, Cc06_g11510, Cc06_g11530, Cc06_g11540, Cc06_g11570, Cc06_g11580, Cc06_g11710,
Cc06_g11760, Cc06_g11790, Cc06_g11860, Cc06_g11870, Cc06_g11880, Cc06_g11890, Cc06_g11980, Cc06_g11990, Cc06_g12040, Cc06_g12170, Cc06_g12190, Cc06_g12400, Cc06_g12440, Cc06_g12490, Cc06_g12620, Cc06_g12650, Cc06_g12700, Cc06_g12710, Cc06_g12720, Cc06_g12730, Cc06_g12750, Cc06_g12770, Cc06_g12790, Cc06_g12820, Cc06_g12860,
Cc06_g12870, Cc06_g12940, Cc06_g13080, Cc06_g13110, Cc06_g13150, Cc06_g13170, Cc06_g13260, Cc06_g13270, Cc06_g13280, Cc06_g13300, Cc06_g13390, Cc06_g13650, Cc06_g13660, Cc06_g13670, Cc06_g13680, Cc06_g13710, Cc06_g13740, Cc06_g13790, Cc06_g13810, Cc06_g13880, Cc06_g13970, Cc06_g13980, Cc06_g13990, Cc06_g14030, Cc06_g14060,
Cc06_g14130, Cc06_g14200, Cc06_g14210, Cc06_g14290, Cc06_g14320, Cc06_g14470, Cc06_g14480, Cc06_g14500, Cc06_g14510, Cc06_g14550, Cc06_g14640, Cc06_g14670, Cc06_g14690, Cc06_g14700, Cc06_g14730, Cc06_g14750, Cc06_g14760, Cc06_g14780, Cc06_g14820, Cc06_g14840, Cc06_g14860, Cc06_g14900, Cc06_g14980, Cc06_g15010, Cc06_g15050,
Cc06_g15090, Cc06_g15100, Cc06_g15120, Cc06_g15240, Cc06_g15370, Cc06_g15480, Cc06_g15500, Cc06_g15540, Cc06_g15710, Cc06_g15730, Cc06_g15740, Cc06_g15750, Cc06_g15810, Cc06_g15870, Cc06_g15900, Cc06_g15960, Cc06_g15970, Cc06_g16000, Cc06_g16070, Cc06_g16090, Cc06_g16100, Cc06_g16140, Cc06_g16180, Cc06_g16230, Cc06_g16270,
Cc06_g16280, Cc06_g16300, Cc06_g16340, Cc06_g16370, Cc06_g16400, Cc06_g16420, Cc06_g16440, Cc06_g16450, Cc06_g16520, Cc06_g16550, Cc06_g16690, Cc06_g16730, Cc06_g16860, Cc06_g16910, Cc06_g16940, Cc06_g16960, Cc06_g17000, Cc06_g17050, Cc06_g17080, Cc06_g17170, Cc06_g17200, Cc06_g17240, Cc06_g17280, Cc06_g17290, Cc06_g17370,
Cc06_g17430, Cc06_g17450, Cc06_g17460, Cc06_g17500, Cc06_g17530, Cc06_g17590, Cc06_g17600, Cc06_g17680, Cc06_g17700, Cc06_g17730, Cc06_g17740, Cc06_g17750, Cc06_g17760, Cc06_g17850, Cc06_g17870, Cc06_g17890, Cc06_g18030, Cc06_g18090, Cc06_g18100, Cc06_g18230, Cc06_g18260, Cc06_g18270, Cc06_g18300, Cc06_g18350, Cc06_g18380,
Cc06_g18410, Cc06_g18420, Cc06_g18470, Cc06_g18490, Cc06_g18530, Cc06_g18580, Cc06_g18640, Cc06_g18690, Cc06_g18850, Cc06_g18890, Cc06_g18940, Cc06_g18960, Cc06_g19040, Cc06_g19070, Cc06_g19080, Cc06_g19160, Cc06_g19170, Cc06_g19260, Cc06_g19290, Cc06_g19400, Cc06_g19480, Cc06_g19490, Cc06_g19520, Cc06_g19660, Cc06_g19700,
Cc06_g19720, Cc06_g19800, Cc06_g19810, Cc06_g20020, Cc06_g20060, Cc06_g20160, Cc06_g20270, Cc06_g20280, Cc06_g20360, Cc06_g20390, Cc06_g20460, Cc06_g20570, Cc06_g20600, Cc06_g20610, Cc06_g20640, Cc06_g20700, Cc06_g20800, Cc06_g20920, Cc06_g20980, Cc06_g21090, Cc06_g21180, Cc06_g21270, Cc06_g21300, Cc06_g21340, Cc06_g21350,
Cc06_g21470, Cc06_g21510, Cc06_g21520, Cc06_g21640, Cc06_g21650, Cc06_g21750, Cc06_g21920, Cc06_g22000, Cc06_g22010, Cc06_g22110, Cc06_g22180, Cc06_g22320, Cc06_g22810, Cc06_g22840, Cc06_g22870, Cc06_g22950, Cc06_g22980, Cc06_g23000, Cc06_g23020, Cc06_g23040, Cc06_g23070, Cc06_g23080, Cc06_g23110, Cc06_g23130, Cc06_g23150,
Cc06_g23180, Cc06_g23190, Cc06_g23220, Cc06_g23330, Cc06_g23350, Cc06_g23370, Cc06_g23390, Cc06_g23440, Cc06_g23460, Cc06_g23580, Cc06_g23610, Cc06_g23620, Cc06_g23690, Cc06_g23730, Cc06_g23740, Cc06_g23750, Cc06_g23880, Cc07_g00010, Cc07_g00020, Cc07_g00090, Cc07_g00100, Cc07_g00120, Cc07_g00150, Cc07_g00210, Cc07_g00250,
Cc07_g00260, Cc07_g00410, Cc07_g00470, Cc07_g00490, Cc07_g00500, Cc07_g00520, Cc07_g00540, Cc07_g00600, Cc07_g00610, Cc07_g00620, Cc07_g00660, Cc07_g00680, Cc07_g00760, Cc07_g00780, Cc07_g00860, Cc07_g00880, Cc07_g00960, Cc07_g00990, Cc07_g01010, Cc07_g01020, Cc07_g01050, Cc07_g01060, Cc07_g01080, Cc07_g01120, Cc07_g01130
